Organism: Vicia faba var. faba

Inferred computationally, by protein orthology, from the curated rice pathway; names of forms and residue numbers follow that pathway's proteins.

Steps (the source gives no order):

Reaction 1: isochorismate synthase, plastid stroma
Inputs: CRSM
Outputs: isochorismate
Location: plastid stroma
Catalysed by: Vfaba.Hedin2.R1.2g244160, isochorismate synthase activity (EC 5.4.4.2)
Where:
  CRSM = chorismic acid
  isochorismate = isochorismic acid

Reaction 2: Phenylalanine ammonia-lyase
Inputs: L-Phe
Outputs: NH3 + trans-cinnamate
Location: cytosol
Catalysed by: Homologues of phenylalanine ammonia-lyase (LOC_OS04G43760.1), phenylalanine ammonia-lyase activity (EC 4.3.1.24)
Where:
  L-Phe = L-phenylalanine zwitterion
  trans-cinnamate = trans-cinnamic acid
  Homologues of phenylalanine ammonia-lyase (LOC_OS04G43760.1) = any of Vfaba.Hedin2.R1.5g161640, Vfaba.Hedin2.R1.5g107640, Vfaba.Hedin2.R1.5g161600, Vfaba.Hedin2.R1.5g137760, Vfaba.Hedin2.R1.1g286920, Vfaba.Hedin2.R1.3g048760, Vfaba.Hedin2.R1.5g137800, Vfaba.Hedin2.R1.3g117800, Vfaba.Hedin2.R1.5g137640
Follows, from another pathway: aromatic amino acid transferase
Leads on, in another pathway, to: Trans-cinnamate 4-monooxygenase

Members (10): Vfaba.Hedin2.R1.1g286920, Vfaba.Hedin2.R1.2g244160, Vfaba.Hedin2.R1.3g048760, Vfaba.Hedin2.R1.3g117800, Vfaba.Hedin2.R1.5g107640, Vfaba.Hedin2.R1.5g137640, Vfaba.Hedin2.R1.5g137760, Vfaba.Hedin2.R1.5g137800, Vfaba.Hedin2.R1.5g161600, Vfaba.Hedin2.R1.5g161640

Name of the pathway: Salicylate biosynthesis
Plant Reactome R-VFA-1119261; GO: salicylic acid biosynthetic process (GO:0009697)

Part of: Secondary metabolism